UMP biosynthesis via salvage pathway in Synchytrium microbalum

Class: Pyrimidine metabolism. Proteins placed by automatic annotation (unreviewed entries).

Other members. Genes: FUR1 (SmJEL517_g05671, A0A507BU93)
